# Sulfur Metabolism (SMP0422840)

Organism: Prevotella disiens FB035-09AN
Category: Metabolite Pathway / Metabolic
Propagated by homology from SMP0000939

## Reactions among these elements
1. 2-Aminoacrylic acid => 2-iminopropanoate
2. 2-iminopropanoate + Water + Hydrogen Ion => Ammonium + Pyruvic acid
3. Phosphate + Adenosine 3',5'-diphosphate => Adenosine triphosphate; catalysed by ATP synthase

## Compounds and other labels in the diagram
2-Aminoacrylic acid; 2-iminopropanoate; 4Fe-4S; ABC Transporter; Acetic acid; Adenosine 3',5'-diphosphate; Adenosine phosphosulfate; alkylsulfonate; Aminoacetaldehyde; Ammonium; an aldehyde; Cyanide; FAD; Flavin Mononucleotide; FMNH2; Glycine; Hydrogen sulfide; Isoleucine--tRNA ligase; L-Cysteine; Magnesium; NADP; NADPH; O-Acetylserine; oxidized thioredoxin ; Oxoglutaric acid; Phosphoadenosine phosphosulfate; Protein; Pyridoxal 5'-phosphate; Pyruvic acid; reduced thioredoxin; Siroheme; Succinic acid; Sulfate; Sulfite; Taurine; Tetrahydrofolate; Thiocyanate; Thiosulfate

## Description
The sulfur metabolism pathway starts in three possible ways. The first is the uptake of sulfate through an active transport reaction via a sulfate transport system containing an ATP-binding protein which hydrolyses ATP. Sulfate is converted by the sulfate adenylyltransferase enzymatic complex to adenosine phosphosulfate through the addition of adenine from a molecule of ATP, along with one phosphate group. Adenosine phosphosulfate is further converted to phoaphoadenosine phosphosulfate through an ATP hydrolysis and dehydrogenation reaction by the adenylyl-sulfate kinase. Phoaphoadenosine phosphosulfate is finally dehydrogenated and converted to sulfite by phosphoadenosine phosphosulfate reductase. This reaction requires magnesium, and adenosine 3',5'-diphosphate is the bi-product. A thioredoxin is also oxidized. Sulfite can also be produced from the dehydrogenation of cyanide along with the conversion of thiosulfate to thiocyanate by the thiosulfate sulfurtransferase enzymatic complex. Sulfite next undergoes a series of reactions that lead to the production of pyruvic acid, which is a precursor for pathways such as gluconeogenesis. The first reaction in this series is the conversion of sulfite to hydrogen sulfide through hygrogenation and the deoxygenation of sulfite to form a water molecule. The reaction is catalyzed by the sulfite reductase [NADPH] flavoprotein alpha and beta components. Siroheme, 4Fe-4S, flavin mononucleotide, and FAD function as cofactors or prosthetic groups. Hydrogen sulfide next undergoes dehydrogenation in a reversible reaction to form L-Cysteine and acetic acid, via the cysteine synthase complex and the coenzyme pyridoxal 5'-phosphate. L-Cysteine is dehydrogenated and converted to 2-aminoacrylic acid (a bronsted acid) and hydrogen sulfide(which may be reused) by a larger enzymatic complex composed of cysteine synthase A/B, protein malY, cystathionine-β-lyase, and tryptophanase, along with the coenzyme pyridoxal 5'-phosphate. 2-aminoacrylic acid isomerizes to 2-iminopropanoate, which along with a water molecule and a hydrogen ion is lastly converted to pyruvic acid and ammonium in a spontaneous fashion. The second possible initial starting point for sulfur metabolism is the import of taurine(an alternate sulfur source) into the cytoplasm via the taurine ABC transporter complex. Taurine, oxoglutaric acid, and oxygen are converted to sulfite by the alpha-ketoglutarate-dependent taurine dioxygenase. Carbon dioxide, succinic acid, and aminoacetaldehyde are bi-products of this reaction. Sulfite next enters pyruvic acid synthesis as already described. The third variant of sulfur metabolism starts with the import of an alkyl sulfate into the cytoplasm via an aliphatic sulfonate ABC transporter complex which hydrolyses ATP. The alkyl sulfate is dehydrogenated and along with oxygen is converted to sulfite and an aldehyde by the FMNH2-dependent alkanesulfonate monooxygenase enzyme. Water and flavin mononucleotide(which is used in a subsequent reaction as a prosthetic group) are also produced. Sulfite is next converted to pyruvic acid by the process already described.